Selenocompound metabolism - Corynebacterium vitaeruminis
KEGG pathway cvt00450
Organism: Corynebacterium vitaeruminis (Prokaryotes > Bacteria > Actinomycetota > Corynebacterium)
Genes are placed on KEGG's reference pathway by orthology. The organism may not use every step.
Class: Metabolism > Metabolism of other amino acids

[Reactions]
L-Selenocysteine => L-Alanine + Hydrogen selenide. L-Selenocysteine + Reduced acceptor <=> Hydrogen selenide + L-Alanine + Acceptor (R03599, EC 4.4.1.16). Catalysed by cysteine desulfurase / selenocysteine lyase: B843_07325.
Selenate => Adenylyl selenate. ATP + Selenate <=> Diphosphate + Adenylyl selenate (R04929, EC 2.7.7.4). Catalysed by sulfate adenylyltransferase subunit 1: B843_11820; sulfate adenylyltransferase subunit 2: B843_11825.
L-Selenocysteine => L-Selenocystathionine. O-Phosphorylhomoserine + L-Selenocysteine <=> L-Selenocystathionine + Orthophosphate (R04944, EC 2.5.1.48). Catalysed by cystathionine gamma-synthase: B843_10040.
L-Selenocystathionine => Selenohomocysteine. L-Selenocystathionine + H2O <=> Selenohomocysteine + Ammonia + Pyruvate (R04941, EC 4.4.1.13). Catalysed by cysteine-S-conjugate beta-lyase: B843_09625.
Selenohomocysteine => L-Selenomethionine. Selenohomocysteine + 5-Methyltetrahydropteroyltri-L-glutamate <=> L-Selenomethionine + Tetrahydropteroyltri-L-glutamate (R09365, EC 2.1.1.13). Catalysed by 5-methyltetrahydrofolate--homocysteine methyltransferase: B843_07125.
L-Selenomethionine => Selenomethionyl-tRNA(Met). ATP + L-Selenomethionine + tRNA(Met) <=> AMP + Diphosphate + Selenomethionyl-tRNA(Met) (R04773, EC 6.1.1.10). Catalysed by methionyl-tRNA synthetase: B843_04655.
L-Selenocysteine => L-Selenocystathionine. O-Succinyl-L-homoserine + L-Selenocysteine <=> L-Selenocystathionine + Succinate (R04946, EC 2.5.1.48). Catalysed by cystathionine gamma-synthase: B843_10040.
Selenite => Hydrogen selenide. Hydrogen selenide + 3 NADP+ + 3 H2O <=> Selenite + 3 NADPH + 5 H+ (R03596, EC 1.8.1.9). Catalysed by thioredoxin reductase (NADPH): B843_12935.
Methylselenic acid => Methaneselenol. 2 NADPH + 2 H+ + Methylselenic acid <=> 2 NADP+ + 2 H2O + Methaneselenol (R09372, EC 1.8.1.9). Catalysed by thioredoxin reductase (NADPH): B843_12935.
